Organism: Conexibacter arvalis. Proteins placed by automatic annotation (unreviewed entries).

Sub-pathway: 1,4-dihydroxy-2-naphthoate from chorismate
Step 2 of 7: 2-succinyl-5-enolpyruvyl-6-hydroxy-3-cyclohexene-1-carboxylic-acid synthase (EC 2.2.1.9). Genes: menD (BDZ31_003300, A0A840IHA3)
  isochorismate + 2-oxoglutarate + H(+) = 5-enolpyruvoyl-6-hydroxy-2-succinyl-cyclohex-3-ene-1-carboxylate + CO2 [RHEA:25593]
Step 3 of 7: 2-succinyl-6-hydroxy-2,4-cyclohexadiene-1-carboxylate synthase (EC 4.2.99.20). Genes: menH (BDZ31_003299, A0A840II28)
  5-enolpyruvoyl-6-hydroxy-2-succinyl-cyclohex-3-ene-1-carboxylate = (1R,6R)-6-hydroxy-2-succinyl-cyclohexa-2,4-diene-1-carboxylate + pyruvate [RHEA:25597]
Step 5 of 7: o-succinylbenzoate--CoA ligase (EC 6.2.1.26). Genes: menE (BDZ31_000014, A0A840I839)
  2-succinylbenzoate + ATP + CoA = 2-succinylbenzoyl-CoA + AMP + diphosphate [RHEA:17009]
Step 6 of 7: 1,4-dihydroxy-2-naphthoyl-CoA synthase (EC 4.1.3.36). Genes: menB (BDZ31_003294, A0A840IFV3)
  2-succinylbenzoyl-CoA + H(+) = 1,4-dihydroxy-2-naphthoyl-CoA + H2O [RHEA:26562]

Pathway: 1,4-dihydroxy-2-naphthoate biosynthesis (quinol/quinone metabolism) in Conexibacter arvalis.
